Cell cycle organisation > germline development > embryogenesis > regulatory factor (GCD1)
Eucalyptus grandis, MapMan bin assignment (PLAZA 5.0)

Identifier: 13.7.4.3
Parent bin: Cell cycle organisation > germline development > embryogenesis

Genes assigned to this bin (1):
- LOC104456225 (protein GAMETE CELL DEFECTIVE 1, mitochondrial)
